Proteasome - Nocardia asteroides
KEGG pathway nad03050
Organism: Nocardia asteroides (Prokaryotes > Bacteria > Actinomycetota > Nocardia)
Genes are placed on KEGG's reference pathway by orthology. The organism may not use every step.
Class: Genetic Information Processing > Folding, sorting and degradation

[Genes]
* arc (NCTC11293_04468): Proteasomal ATPase [K13527]
* prcA2 (NCTC11293_04455): Proteasome subunit alpha 2 [K03432; EC 3.4.25.1]
* prcB2 (NCTC11293_04456): Proteasome subunit beta 2 precursor [K03433; EC 3.4.25.1]
